# Coenzyme metabolism > FMN/FAD biosynthesis > pyrimidine reductase (PyrR)

Organism: Glycine max
Source: MapMan bin assignment (PLAZA 5.0)

Genes assigned to this bin (2):
- LOC100812653 (riboflavin biosynthesis protein PYRR, chloroplastic)
- LOC100801283 (riboflavin biosynthesis protein PYRR, chloroplastic)

Identifier: 7.10.5
Parent bin: Coenzyme metabolism > FMN/FAD biosynthesis
